Organism: Effusibacillus lacus. Proteins placed by automatic annotation (unreviewed entries).

Sub-pathway: isopentenyl diphosphate from 1-deoxy-D-xylulose 5-phosphate
Step 1 of 6: 1-deoxy-D-xylulose-5-phosphate reductoisomerase (EC 1.1.1.267). Genes: dxr (EFBL_2186, A0A292YNR9)
  2-C-methyl-D-erythritol 4-phosphate + NADP(+) = 1-deoxy-D-xylulose 5-phosphate + NADPH + H(+) [RHEA:13717]
Step 2 of 6: 2-C-methyl-D-erythritol 4-phosphate cytidylyltransferase (EC 2.7.7.60). Genes: ispD (EFBL_0965, A0A292YG42)
  2-C-methyl-D-erythritol 4-phosphate + CTP + H(+) = 4-CDP-2-C-methyl-D-erythritol + diphosphate [RHEA:13429]
Step 3 of 6: 4-(cytidine 5'-diphospho)-2-C-methyl-D-erythritol kinase (EC 2.7.1.148). Genes: ispE (EFBL_0285, A0A292YIT5)
  4-CDP-2-C-methyl-D-erythritol + ATP = 4-CDP-2-C-methyl-D-erythritol 2-phosphate + ADP + H(+) [RHEA:18437]
Step 4 of 6: 2-C-methyl-D-erythritol 2,4-cyclodiphosphate synthase (EC 4.6.1.12). Genes: ispF (EFBL_0964, A0A292YJL1)
  4-CDP-2-C-methyl-D-erythritol 2-phosphate = 2-C-methyl-D-erythritol 2,4-cyclic diphosphate + CMP [RHEA:23864]
Step 5 of 6: (E)-4-hydroxy-3-methylbut-2-enyl-diphosphate synthase (flavodoxin) (EC 1.17.7.3). Genes: ispG (EFBL_0375, A0A292YIP3)
  (2E)-4-hydroxy-3-methylbut-2-enyl diphosphate + oxidized [flavodoxin] + H2O + 2 H(+) = 2-C-methyl-D-erythritol 2,4-cyclic diphosphate + reduced [flavodoxin] [RHEA:43604]
Step 6 of 6: 4-hydroxy-3-methylbut-2-enyl diphosphate reductase (EC 1.17.7.4). Genes: ispH (EFBL_1831, A0A292YNZ3)
  isopentenyl diphosphate + 2 oxidized [2Fe-2S]-[ferredoxin] + H2O = (2E)-4-hydroxy-3-methylbut-2-enyl diphosphate + 2 reduced [2Fe-2S]-[ferredoxin] + 2 H(+) [RHEA:24488]
  dimethylallyl diphosphate + 2 oxidized [2Fe-2S]-[ferredoxin] + H2O = (2E)-4-hydroxy-3-methylbut-2-enyl diphosphate + 2 reduced [2Fe-2S]-[ferredoxin] + 2 H(+) [RHEA:24825]

Pathway: isopentenyl diphosphate biosynthesis via DXP pathway (isoprenoid biosynthesis) in Effusibacillus lacus.
